One subsystem of EMBL GEMs Fontimonas thermophila DSM 23609, a genome-scale metabolic model of Fontimonas thermophila DSM 23609: 6 reactions and 6 genes.
The model file names no subsystems; reactions are grouped by the subsystem or pathway that their identifiers have in BiGG, VMH, KEGG or MetaCyc, so a group may be only a fragment of its pathway.

1. 2 Methylprop 2 enoyl CoA  2 Methylbut 2 enoyl CoA, EC 4.2.1.17
   H2O + Trans-2-Methylbut-2-enoyl-CoA ⇌ (S)-3-Hydroxy-2-methylbutyryl-CoA  (cytosol)
   Genes: WP_091531123.1

2. 3 hydroxyacyl CoA dehydrogenase  2 Methylacetoacetyl CoA, EC 1.1.1.35
   Nicotinamide adenine dinucleotide + (S)-3-Hydroxy-2-methylbutyryl-CoA ⇌ H+ + Nicotinamide adenine dinucleotide - reduced + 2-Methyl-3-acetoacetyl-CoA  (cytosol)

3. 2-Methylacetyl-CoA thiolase, EC 2.3.1.9
   Coenzyme A + 2-Methyl-3-acetoacetyl-CoA → Acetyl-CoA + Propanoyl-CoA  (cytosol)
   Genes: WP_091533691.1

4. 2-oxoisovalerate dehydrogenase (acylating; 4-methyl-2-oxopentaoate), EC 1.2.1.25
   4-Methyl-2-oxopentanoate + Coenzyme A + Nicotinamide adenine dinucleotide → CO2 + Nicotinamide adenine dinucleotide - reduced + Isovaleryl-CoA  (cytosol)
   Genes: WP_091534449.1 and WP_091534465.1 and WP_091534473.1 and WP_091534523.1

5. 2-oxoisovalerate dehydrogenase (acylating; 3-methyl-2-oxobutanoate), EC 1.2.1.25
   3-Methyl-2-oxobutanoate + Coenzyme A + Nicotinamide adenine dinucleotide → CO2 + Nicotinamide adenine dinucleotide - reduced + Isobutyryl-CoA  (cytosol)
   Genes: WP_091534449.1 and WP_091534465.1 and WP_091534473.1 and WP_091534523.1

6. 2-oxoisovalerate dehydrogenase (acylating; 3-methyl-2-oxopentanoate), EC 1.2.1.25
   (S)-3-Methyl-2-oxopentanoate + Coenzyme A + Nicotinamide adenine dinucleotide → CO2 + Nicotinamide adenine dinucleotide - reduced + 2-Methylbutanoyl-CoA  (cytosol)
   Genes: WP_091534449.1 and WP_091534465.1 and WP_091534473.1 and WP_091534523.1

Genes: WP_091531123.1, WP_091533691.1, WP_091534449.1, WP_091534465.1, WP_091534473.1, WP_091534523.1

Subsystem: Valine, leucine and isoleucine degradation